Protein homeostasis > protein quality control > smallHsp holdase chaperone activities > class-PX protein
Salvia bowleyana, MapMan bin assignment (PLAZA 5.0)

Identifier: 19.1.8.10
Parent bin: Protein homeostasis > protein quality control > smallHsp holdase chaperone activities

Genes assigned to this bin (1):
- SalBow5G4394
